DNA replication in Rhodoferax aquaticus

Class: Genetic information processing. Proteins placed by automatic annotation (unreviewed entries).

Member: ribonucleoside-diphosphate reductase (EC 1.17.4.1). Genes: EXZ61_05280 (A0A515ELU6), EXZ61_05275 (A0A515ELU8)
  a 2'-deoxyribonucleoside 5'-diphosphate + [thioredoxin]-disulfide + H2O = a ribonucleoside 5'-diphosphate + [thioredoxin]-dithiol [RHEA:23252]
